Polypeptide chain elongation in Nitritalea halalkaliphila LW7

Class: Protein biosynthesis. Proteins placed by automatic annotation (unreviewed entries).

Other members. Genes: efp (A3SI_10314, I5C3K7)
